Organism: Monoraphidium neglectum. Proteins placed by automatic annotation (unreviewed entries).

Member: ferredoxin:protochlorophyllide reductase (ATP-dependent) (EC 1.3.7.7). Genes: chlN (MNEG_16742, A0A0D2LNV9)
  chlorophyllide a + oxidized 2[4Fe-4S]-[ferredoxin] + 2 ADP + 2 phosphate = protochlorophyllide a + reduced 2[4Fe-4S]-[ferredoxin] + 2 ATP + 2 H2O [RHEA:28202]

Pathway: chlorophyll biosynthesis (light-independent) (porphyrin-containing compound metabolism) in Monoraphidium neglectum.
